Protein homeostasis > ubiquitin-proteasome system > 26S proteasome > regulation
Actinidia chinensis, MapMan bin assignment (PLAZA 5.0)

Identifier: 19.2.5.3
Parent bin: Protein homeostasis > ubiquitin-proteasome system > 26S proteasome
Child terms with annotated genes: Protein homeostasis > ubiquitin-proteasome system > 26S proteasome > regulation > regulatory protein (PTRE1) (1)

Protein homeostasis > ubiquitin-proteasome system > 26S proteasome > regulation > regulatory protein (PTRE1) (1):
Actinidia29168
